Riboflavin biosynthesis in Streptomyces calvus

Class: Cofactor biosynthesis. Proteins placed by automatic annotation (unreviewed entries).

Sub-pathway: 2-hydroxy-3-oxobutyl phosphate from D-ribulose 5-phosphate
Step 1 of 1: 3,4-dihydroxy-2-butanone-4-phosphate synthase (EC 4.1.99.12); GTP cyclohydrolase II (EC 3.5.4.25). Genes: ribBA (CD934_28505, A0A514K1L5)
  D-ribulose 5-phosphate = (2S)-2-hydroxy-3-oxobutyl phosphate + formate + H(+) [RHEA:18457]
  GTP + 4 H2O = 2,5-diamino-6-hydroxy-4-(5-phosphoribosylamino)-pyrimidine + formate + 2 phosphate + 3 H(+) [RHEA:23704]

Sub-pathway: 5-amino-6-(D-ribitylamino)uracil from GTP
Step 1 of 4: GTP cyclohydrolase II (EC 3.5.4.25). Genes: ribA (CD934_03865, A0A514JKN6)
  GTP + 4 H2O = 2,5-diamino-6-hydroxy-4-(5-phosphoribosylamino)-pyrimidine + formate + 2 phosphate + 3 H(+) [RHEA:23704]
Step 2 of 4: diaminohydroxyphosphoribosylaminopyrimidine deaminase (EC 3.5.4.26); 5-amino-6-(5-phosphoribosylamino)uracil reductase (EC 1.1.1.193). Genes: CD934_14135 (A0A514JSP7)
  2,5-diamino-6-hydroxy-4-(5-phosphoribosylamino)-pyrimidine + H2O + H(+) = 5-amino-6-(5-phospho-D-ribosylamino)uracil + NH4(+) [RHEA:21868]
  5-amino-6-(5-phospho-D-ribitylamino)uracil + NADP(+) = 5-amino-6-(5-phospho-D-ribosylamino)uracil + NADPH + H(+) [RHEA:17845]

Sub-pathway: riboflavin from 2-hydroxy-3-oxobutyl phosphate and 5-amino-6-(D-ribitylamino)uracil
Step 1 of 2: 6,7-dimethyl-8-ribityllumazine synthase (EC 2.5.1.78). Genes: ribH (CD934_28510, A0A514JXS4)
  (2S)-2-hydroxy-3-oxobutyl phosphate + 5-amino-6-(D-ribitylamino)uracil = 6,7-dimethyl-8-(1-D-ribityl)lumazine + phosphate + 2 H2O + H(+) [RHEA:26152]
